MapMan bin: Polyamine metabolism > cadaverine biosynthesis
Species: Calamus simplicifolius
Database: MapMan bin assignment (PLAZA 5.0)
Identifier: 8.3
Parent bin: Polyamine metabolism
Child terms with annotated genes: Polyamine metabolism > cadaverine biosynthesis > lysine decarboxylase (2)

Polyamine metabolism > cadaverine biosynthesis > lysine decarboxylase (2):
CALSI_Maker00042998, CALSI_Maker00012870
